Organism: Quercus lobata
Source: MapMan bin assignment (PLAZA 5.0)

Genes assigned to this bin (2):
- QL03p058139
- QL04p066147

MapMan bin: Chromatin organisation > organelle machinery > plastid nucleoid-associated activities > regulatory protein (TCP34)
Identifier: 12.6.2.2
Parent bin: Chromatin organisation > organelle machinery > plastid nucleoid-associated activities
